Ergosterol biosynthesis in Tuber aestivum

Class: Steroid metabolism. Proteins placed by automatic annotation (unreviewed entries).

Other members. Genes: GSTUAT00004233001 (A0A292PYS3)
